Fatty acid biosynthesis in Trichuris trichiura

Class: Lipid metabolism. Proteins placed by automatic annotation (unreviewed entries).

Member: 3-hydroxyacyl-[acyl-carrier-protein] dehydratase (EC 4.2.1.59). Genes: TTRE_0000930901 (A0A077ZQ69)
  a (3R)-hydroxyacyl-[ACP] = a (2E)-enoyl-[ACP] + H2O [RHEA:13097]
Member: 3-hydroxyacyl-[acyl-carrier-protein] dehydratase (EC 4.2.1.59); 3-oxoacyl-[acyl-carrier-protein] reductase (EC 1.1.1.100); beta-ketoacyl-[acyl-carrier-protein] synthase I (EC 2.3.1.41); enoyl-[acyl-carrier-protein] reductase (NADPH, Re-specific) (EC 1.3.1.39); enoyl-[acyl-carrier-protein] reductase (EC 1.3.1.104); oleoyl-[acyl-carrier-protein] hydrolase (EC 3.1.2.14); [acyl-carrier-protein] S-acetyltransferase (EC 2.3.1.38). Genes: TTRE_0000222101 (A0A077Z0J0)
  a (3R)-hydroxyacyl-[ACP] = a (2E)-enoyl-[ACP] + H2O [RHEA:13097]
  (3R)-hydroxydecanoyl-[ACP] = (2E)-decenoyl-[ACP] + H2O [RHEA:41860]
  a (3R)-hydroxyacyl-[ACP] + NADP(+) = a 3-oxoacyl-[ACP] + NADPH + H(+) [RHEA:17397]
  a fatty acyl-[ACP] + malonyl-[ACP] + H(+) = a 3-oxoacyl-[ACP] + holo-[ACP] + CO2 [RHEA:22836]
  dodecanoyl-[ACP] + malonyl-[ACP] + H(+) = 3-oxotetradecanoyl-[ACP] + holo-[ACP] + CO2 [RHEA:41884]
  tetradecanoyl-[ACP] + malonyl-[ACP] + H(+) = 3-oxohexadecanoyl-[ACP] + holo-[ACP] + CO2 [RHEA:41900]
  hexanoyl-[ACP] + malonyl-[ACP] + H(+) = 3-oxooctanoyl-[ACP] + holo-[ACP] + CO2 [RHEA:41836]
  decanoyl-[ACP] + malonyl-[ACP] + H(+) = 3-oxododecanoyl-[ACP] + holo-[ACP] + CO2 [RHEA:41868]
  octanoyl-[ACP] + malonyl-[ACP] + H(+) = 3-oxodecanoyl-[ACP] + holo-[ACP] + CO2 [RHEA:41852]
  butanoyl-[ACP] + malonyl-[ACP] + H(+) = 3-oxohexanoyl-[ACP] + holo-[ACP] + CO2 [RHEA:41820]
  a 2,3-saturated acyl-[ACP] + NADP(+) = a (2E)-enoyl-[ACP] + NADPH + H(+) [RHEA:22564]
  (3R)-hydroxyhexadecanoyl-[ACP] = (2E)-hexadecenoyl-[ACP] + H2O [RHEA:41908]
  (3R)-hydroxydodecanoyl-[ACP] = (2E)-dodecenoyl-[ACP] + H2O [RHEA:41876]
  3-oxohexadecanoyl-[ACP] + NADPH + H(+) = (3R)-hydroxyhexadecanoyl-[ACP] + NADP(+) [RHEA:41904]
  (3R)-hydroxyoctanoyl-[ACP] = (2E)-octenoyl-[ACP] + H2O [RHEA:41844]
  3-oxobutanoyl-[ACP] + NADPH + H(+) = (3R)-hydroxybutanoyl-[ACP] + NADP(+) [RHEA:41804]
  (3R)-hydroxyhexanoyl-[ACP] = (2E)-hexenoyl-[ACP] + H2O [RHEA:41828]
  3-oxodecanoyl-[ACP] + NADPH + H(+) = (3R)-hydroxydecanoyl-[ACP] + NADP(+) [RHEA:41856]
  3-oxohexanoyl-[ACP] + NADPH + H(+) = (3R)-hydroxyhexanoyl-[ACP] + NADP(+) [RHEA:41824]
  hexadecanoyl-[ACP] + malonyl-[ACP] + H(+) = 3-oxooctadecanoyl-[ACP] + holo-[ACP] + CO2 [RHEA:41916]
  (3R)-hydroxybutanoyl-[ACP] = (2E)-butenoyl-[ACP] + H2O [RHEA:41808]
  (3R)-hydroxytetradecanoyl-[ACP] = (2E)-tetradecenoyl-[ACP] + H2O [RHEA:41892]
  (2E)-butenoyl-[ACP] + NADPH + H(+) = butanoyl-[ACP] + NADP(+) [RHEA:41812]
  3-oxooctanoyl-[ACP] + NADPH + H(+) = (3R)-hydroxyoctanoyl-[ACP] + NADP(+) [RHEA:41840]
  3-oxododecanoyl-[ACP] + NADPH + H(+) = (3R)-hydroxydodecanoyl-[ACP] + NADP(+) [RHEA:41872]
  (2E)-decenoyl-[ACP] + NADPH + H(+) = decanoyl-[ACP] + NADP(+) [RHEA:41864]
  (2E)-dodecenoyl-[ACP] + NADPH + H(+) = dodecanoyl-[ACP] + NADP(+) [RHEA:41880]
  acetyl-[ACP] + malonyl-[ACP] + H(+) = 3-oxobutanoyl-[ACP] + holo-[ACP] + CO2 [RHEA:41800]
  3-oxotetradecanoyl-[ACP] + NADPH + H(+) = (3R)-hydroxytetradecanoyl-[ACP] + NADP(+) [RHEA:41888]
  (2E)-tetradecenoyl-[ACP] + NADPH + H(+) = tetradecanoyl-[ACP] + NADP(+) [RHEA:41896]
  hexadecanoyl-[ACP] + H2O = hexadecanoate + holo-[ACP] + H(+) [RHEA:41932]
  (2E)-octadecenoyl-[ACP] + NADPH + H(+) = octadecanoyl-[ACP] + NADP(+) [RHEA:41928]
  3-oxooctadecanoyl-[ACP] + NADPH + H(+) = (3R)-hydroxyoctadecanoyl-[ACP] + NADP(+) [RHEA:41920]
  holo-[ACP] + acetyl-CoA = acetyl-[ACP] + CoA [RHEA:41788]
  (2E)-octenoyl-[ACP] + NADPH + H(+) = octanoyl-[ACP] + NADP(+) [RHEA:41848]
  (3R)-hydroxyoctadecanoyl-[ACP] = (2E)-octadecenoyl-[ACP] + H2O [RHEA:41924]
  (2E)-hexenoyl-[ACP] + NADPH + H(+) = hexanoyl-[ACP] + NADP(+) [RHEA:41832]
  (2E)-hexadecenoyl-[ACP] + NADPH + H(+) = hexadecanoyl-[ACP] + NADP(+) [RHEA:41912]
  tetradecanoyl-[ACP] + H2O = tetradecanoate + holo-[ACP] + H(+) [RHEA:30123]
Member: very-long-chain 3-oxoacyl-CoA synthase (EC 2.3.1.199). Genes: TTRE_0000167401 (A0A077Z087)
  a very-long-chain acyl-CoA + malonyl-CoA + H(+) = a very-long-chain 3-oxoacyl-CoA + CO2 + CoA [RHEA:32727]
Member: very-long-chain (3R)-3-hydroxyacyl-CoA dehydratase (EC 4.2.1.134). Genes: TTRE_0000489701 (A0A077Z832)
  a very-long-chain (3R)-3-hydroxyacyl-CoA = a very-long-chain (2E)-enoyl-CoA + H2O [RHEA:45812]
